Cell division > meiotic recombination > meiotic crossover > MUS81-independent crossover > crosslink repair helicase *(HRQ1)
Solanum tuberosum, MapMan bin assignment (Mercator4 v7, UniTato)

Identifier: 12.3.5.3.3
Parent bin: Cell division > meiotic recombination > meiotic crossover > MUS81-independent crossover

Genes assigned to this bin (1):
- Soltu.DM.03G028920
